Organism: Acidomonas methanolica NBRC 104435. Proteins placed by automatic annotation (unreviewed entries).

Sub-pathway: L-tryptophan from chorismate
Step 1 of 5: anthranilate synthase (EC 4.1.3.27). Genes: trpE (Amme_005_101, A0A023D0P7)
  chorismate + L-glutamine = anthranilate + pyruvate + L-glutamate + H(+) [RHEA:21732]
Step 2 of 5: anthranilate phosphoribosyltransferase (EC 2.4.2.18). Genes: trpD (Amme_005_099, A0A023D1N9)
  N-(5-phospho-beta-D-ribosyl)anthranilate + diphosphate = 5-phospho-alpha-D-ribose 1-diphosphate + anthranilate [RHEA:11768]
Step 3 of 5: phosphoribosylanthranilate isomerase (EC 5.3.1.24). Genes: trpF (Amme_097_009, A0A023D7D6)
  N-(5-phospho-beta-D-ribosyl)anthranilate = 1-(2-carboxyphenylamino)-1-deoxy-D-ribulose 5-phosphate [RHEA:21540]
Step 4 of 5: indole-3-glycerol-phosphate synthase (EC 4.1.1.48). Genes: trpC (Amme_005_098, A0A023D1T3)
  1-(2-carboxyphenylamino)-1-deoxy-D-ribulose 5-phosphate + H(+) = (1S,2R)-1-C-(indol-3-yl)glycerol 3-phosphate + CO2 + H2O [RHEA:23476]
Step 5 of 5: tryptophan synthase (EC 4.2.1.20). Genes: trpB (Amme_114_009, A0A023D7W9), trpA (Amme_114_010, A0A023D810)
  (1S,2R)-1-C-(indol-3-yl)glycerol 3-phosphate + L-serine = D-glyceraldehyde 3-phosphate + L-tryptophan + H2O [RHEA:10532]

Pathway: L-tryptophan biosynthesis (amino-acid biosynthesis) in Acidomonas methanolica NBRC 104435.
